Peptidyl-diphthamide biosynthesis in Babesia ovata

Class: Protein modification. Proteins placed by automatic annotation (unreviewed entries).

Member: 2-(3-amino-3-carboxypropyl)histidine synthase (EC 2.5.1.108). Genes: BOVATA_004670 (A0A2H6K7L2)
  L-histidyl-[translation elongation factor 2] + S-adenosyl-L-methionine = 2-[(3S)-amino-3-carboxypropyl]-L-histidyl-[translation elongation factor 2] + S-methyl-5'-thioadenosine + H(+) [RHEA:36783]
Member: diphthine methyl ester synthase (EC 2.1.1.314). Genes: BOVATA_015090 (A0A2H6KAK4)
  2-[(3S)-amino-3-carboxypropyl]-L-histidyl-[translation elongation factor 2] + 4 S-adenosyl-L-methionine = diphthine methyl ester-[translation elongation factor 2] + 4 S-adenosyl-L-homocysteine + 3 H(+) [RHEA:42652]
Other members. Genes: BOVATA_018060 (A0A2H6KBD6)
